Phospholipid metabolism in Rhodococcus equi 103S

Class: Lipid metabolism. Proteins placed by automatic annotation (unreviewed entries).

Other members. Genes: REQ_19510 (A0A3S5Y635), REQ_24530 (A0A3S5Y7F2)
